One subsystem of AGORA2 Helicobacter rodentium ATCC 700285, a genome-scale metabolic model of Helicobacter rodentium ATCC 700285, version 2.01: 11 reactions and 8 genes.
Reactions are grouped by the subsystem they have in other AGORA2 strains.

- O-Acetyl-L-homoserine + Hydrogen sulfide → Acetate + H+ + L-homocysteine in the cytoplasm. O-acetylhomoserine (thiol)-lyase (EC 2.5.1.49), encoded by BS85_RS0106890. MetaNetX MNXR30666.
- O-Acetyl-L-homoserine + Reduced thioredoxin + thiosulfate(2-) ⇌ Acetate + H+ + L-homocysteine + Sulfite + Oxidized thioredoxin in the cytoplasm. O-Acetyl-L-homoserine acetate-lyase (EC 2.5.1.49), encoded by BS85_RS0106890. MetaNetX MNXR93985.
- O-Acetyl-L-serine + Reduced thioredoxin + thiosulfate(2-) ⇌ Acetate + L-cysteine + H+ + Sulfite + Oxidized thioredoxin in the cytoplasm. cysteine synthase (Thiosulfate) (EC 2.5.1.47), encoded by cysK. MetaNetX MNXR82091.
- L-Methionine Sulfoxide + Reduced thioredoxin ⇌ H2O + L-methionine + Oxidized thioredoxin in the cytoplasm. L-methionine-S-oxide reductase, reversible (EC 1.8.4.13, 1.8.4.14), encoded by msrA. MetaNetX MNXR83306.
- ATP + H2O + L-methionine → S-Adenosyl-L-methionine + phosphate + Diphosphate in the cytoplasm. Methionine Adenosyltransferase (EC 2.5.1.6), encoded by metK. Rhea 21083; KEGG R00177; MetaNetX MNXR101407.
- 5-Methyltetrahydrofolate + L-homocysteine ⇌ H+ + L-methionine + 5,6,7,8-Tetrahydrofolate in the cytoplasm. 5-MethyltetrahydrofolateL-homocysteine S-methyltransferase (EC 2.1.1.13), encoded by BS85_RS0102180. MetaNetX MNXR3495.
- L-homoserine + Succinyl-CoA → CoA + O-Succinyl-L-homoserine in the cytoplasm. homoserine O-succinyltransferase (EC 2.3.1.46), encoded by BS85_RS0106895. MetaNetX MNXR3051.
- Hydrogen sulfide + O-Succinyl-L-homoserine → H+ + L-homocysteine + Succinate in the cytoplasm. O-succinylhomoserine lyase (H2S), irreversible (EC 4.2.99.9), encoded by BS85_RS0106890. MetaNetX MNXR32404.
- S-Ribosyl-L-homocysteine → 4,5-dihydroxy-2,3-pentanedione + L-homocysteine in the cytoplasm. S-ribosylhomocysteine cleavage enzyme (EC 4.4.1.21), encoded by luxS. MetaNetX MNXR4623.
- Acetyl-CoA + L-serine → O-Acetyl-L-serine + CoA in the cytoplasm. Serine acetyltransferase (EC 2.3.1.30), encoded by cysE. MetaNetX MNXR4808.
- O-Acetyl-L-serine + Hydrogen sulfide → Acetate + L-cysteine + H+ in the cytoplasm. cysteine synthase (EC 2.5.1.47), encoded by cysK. MetaNetX MNXR30965.

Subsystem: Methionine and cysteine metabolism